A KEGG organism pathway
Organism: Physcomitrium patens (spreading earthmoss) (Eukaryotes > Plants > other Land plants > Mosses)
The steps and any description are KEGG's general ones. This genome's genes are matched to them by orthology.

[Interactions and regulation (reference wiring, genes placed by orthology)]
* Indole-3-acetate is linked to 112275087 [TIR1] group (112275087 [TIR1], 112273127 [TIR1], 112275914 [TIR1], 112275878 [TIR1], 112295331 [TIR1]) and the complex of 112287206 [TMK]/112292486 [TMK] + 112281832 [ABP] (relation type not given).
* 112287206 [TMK]/112292486 [TMK] activates 112275718 [PMA1] group (112275718 [PMA1], 112280191 [PMA1], 112280278 [PMA1], 112277771 [PMA1], 112290448 [PMA1], 112289376 [PMA1], 112286501 [PMA1]) by phosphorylation.
* 112287206 [TMK]/112292486 [TMK] inhibits 112274010 [TAA1] group (112274010 [TAA1], 112278111 [TAA1], 112294406 [TAA1], 112295190 [TAA1]) and 112284218 [PP2C]/112288133 [PP2C] by phosphorylation.
* Zeatin/N6-(Delta2-Isopentenyl)-adenine/Dihydrozeatin is linked to 112277320 [AHK2_3_4] group (112277320 [AHK2_3_4], 112283868 [AHK2_3_4], 112286676 [AHK2_3_4], 112293907 [AHK2_3_4], 112278907 [AHK2_3_4], 112281344 [AHK2_3_4]) (relation type not given).
* 112277320 [AHK2_3_4] group activates 112276046 [AHP]/112294096 [AHP] by phosphorylation.
* 112275164 [DELLA]/112296036 [DELLA] dissociates from 112275291 [PIF3] group (112275291 [PIF3], 112286119 [PIF3], 112291418 [PIF3], 112294434 [PIF3]).
* Abscisate is linked to 112278016 [PYL] group (112278016 [PYL], 112287042 [PYL], 112290496 [PYL], 112284842 [PYL]) (relation type not given).
* 112278016 [PYL] group inhibits 112284218 [PP2C]/112288133 [PP2C].
* 112284218 [PP2C]/112288133 [PP2C] inhibits 112282413 [SNRK2] group (112282413 [SNRK2], 112282596 [SNRK2], 112283749 [SNRK2], 112284037 [SNRK2]) by dephosphorylation.
* 112282413 [SNRK2] group activates 112273187 [ABF]/112276232 [ABF]/112273188 [ABF].
* Ethylene is linked to 112280551 [ETR] group (112280551 [ETR], 112278353 [ETR], 112281468 [ETR], 112281469 [ETR], 112280354 [ETR], 112287835 [ETR], 112290544 [ETR], 112293562 [ETR]) (relation type not given).
* 112280551 [ETR] group activates 112289529 [CTR1].
* 112281527 [EBF1_2]/112290034 [EBF1_2] inhibits 112284845 [EIN3]/112288792 [EIN3] by ubiquitination.
* (-)-Jasmonoyl-L-isoleucine is linked to 112273373 [COI-1] group (112273373 [COI-1], 112275867 [COI-1], 112280194 [COI-1], 112286832 [COI-1], 112292390 [COI-1], 112294790 [COI-1]) (relation type not given).
* 112273373 [COI-1] group inhibits 112277187 [JAZ] by ubiquitination.
* 112277187 [JAZ] dissociates from 112279918 [MYC2] group (112279918 [MYC2], 112279920 [MYC2], 112288376 [MYC2], 112290701 [MYC2]).
* Salicylate is linked to 112274371 [NPR1] group (112274371 [NPR1], 112282593 [NPR1], 112291367 [NPR1], 112294514 [NPR1], 112296075 [NPR1]) (relation type not given).
* 112274371 [NPR1] group activates 112284288 [TGA] group (112284288 [TGA], 112291481 [TGA], 112292828 [TGA], 112293095 [TGA]).
* 112284288 [TGA] group induces expression of 112277260 [PR1] group (112277260 [PR1], 112277264 [PR1], 112282304 [PR1], 112294013 [PR1], 112295138 [PR1], 112295046 [PR1]).
* 112275718 [PMA1] group is linked to H+ (relation type not given).

[Genes]
* 112274869: auxin transporter-like protein 3 [K13946]
* 112279293: auxin transporter-like protein 2 isoform X1 [K13946]
* 112283739: auxin transporter protein 1-like isoform X1 [K13946]
* 112286267: auxin transporter-like protein 3 [K13946]
* 112286568: auxin transporter-like protein 3 [K13946]
* 112289353: auxin transporter protein 1-like [K13946]
* 112292295: auxin transporter-like protein 4 [K13946]
* 112275087: coronatine-insensitive protein 1-like [K14485]
* 112273127: protein TRANSPORT INHIBITOR RESPONSE 1-like [K14485]
* 112275914: protein AUXIN SIGNALING F-BOX 2-like [K14485]
* 112275878: protein AUXIN SIGNALING F-BOX 3-like [K14485]
* 112295331: GRR1-like protein 1 [K14485]
* 112276731: jasmonic acid-amido synthetase JAR1-like [K14487]
* 112283951: uncharacterized protein LOC112283951 [K14488]
* 112279586: auxin-responsive protein SAUR72-like [K14488]
* 112281381: auxin-responsive protein SAUR72-like [K14488]
* 112281382: auxin-induced protein 10A5-like [K14488]
* 112283014: auxin-responsive protein SAUR72-like [K14488]
* 112283099: auxin-responsive protein SAUR66-like [K14488]
* 112289341: auxin-responsive protein SAUR72-like [K14488]
* 112290385: auxin-responsive protein SAUR50-like [K14488]
* 112277349: auxin-responsive protein SAUR63-like [K14488]
* 112293541: auxin-responsive protein SAUR72-like [K14488]
* 112281832: auxin-binding protein T85-like isoform X1 [K27415]
* 112287206: receptor protein kinase TMK1-like [K00924; EC 2.7.11.1]
* 112292486: receptor protein kinase TMK1-like isoform X1 [K00924; EC 2.7.11.1]
* 112274010: tryptophan aminotransferase-related protein 1-like [K16903; EC 2.6.1.99]
* 112278111: tryptophan aminotransferase-related protein 2-like [K16903; EC 2.6.1.99]
* 112294406: tryptophan aminotransferase-related protein 1-like isoform X1 [K16903; EC 2.6.1.99]
* 112295190: tryptophan aminotransferase-related protein 1-like [K16903; EC 2.6.1.99]
* 112284218: probable protein phosphatase 2C 51 isoform X1 [K14497; EC 3.1.3.16]
* 112288133: probable protein phosphatase 2C 51 isoform X1 [K14497; EC 3.1.3.16]
* 112275718: plasma membrane ATPase-like isoform X1 [K01535; EC 7.1.2.1]
* 112280191: plasma membrane ATPase-like [K01535; EC 7.1.2.1]
* 112280278: plasma membrane ATPase-like [K01535; EC 7.1.2.1]
* 112277771: plasma membrane ATPase 4-like isoform X1 [K01535; EC 7.1.2.1]
* 112290448: plasma membrane ATPase-like [K01535; EC 7.1.2.1]
* 112289376: ATPase 11, plasma membrane-type-like [K01535; EC 7.1.2.1]
* 112286501: plasma membrane ATPase-like [K01535; EC 7.1.2.1]
* 112277320: probable histidine kinase 6 [K14489; EC 2.7.13.3]
* 112283868: probable histidine kinase 6 [K14489; EC 2.7.13.3]
* 112286676: histidine kinase 3-like [K14489; EC 2.7.13.3]
* 112293907: probable histidine kinase 6 [K14489; EC 2.7.13.3]
* 112278907: probable histidine kinase 4 isoform X1 [K14489; EC 2.7.13.3]
* 112281344: probable histidine kinase 4 [K14489; EC 2.7.13.3]
* 112276046: histidine-containing phosphotransfer protein 1-like [K14490]
* 112294096: histidine-containing phosphotransfer protein 1-like [K14490]
* 112272954: two-component response regulator ARR5-like [K14492]
* 112274652: two-component response regulator ARR15-like [K14492]
* 112275675: two-component response regulator ARR7-like [K14492]
* 112275483: uncharacterized protein LOC112275483 isoform X1 [K14492]
* 112286036: two-component response regulator-like PRR73 [K14492]
* 112296163: two-component response regulator ARR15-like [K14492]
* 112275164: DELLA protein GAI-like [K14494]
* 112296036: DELLA protein GAI-like [K14494]
* 112275291: uncharacterized protein LOC112275291 isoform X1 [K12126]
* 112286119: uncharacterized protein LOC112286119 [K12126]
* 112291418: hormone receptor 4-like isoform X1 [K12126]
* 112294434: uncharacterized protein LOC112294434 isoform X1 [K12126]
* 112278016: abscisic acid receptor PYL8-like [K14496]
* 112287042: uncharacterized protein LOC112287042 isoform X1 [K14496]
* 112290496: abscisic acid receptor PYL8-like [K14496]
* 112284842: abscisic acid receptor PYL9-like isoform X1 [K14496]
* 112282413: serine/threonine-protein kinase SRK2A-like [K14498; EC 2.7.11.1]
* 112282596: serine/threonine-protein kinase SRK2A [K14498; EC 2.7.11.1]
* 112283749: serine/threonine-protein kinase SRK2A-like [K14498; EC 2.7.11.1]
* 112284037: serine/threonine-protein kinase SRK2A-like [K14498; EC 2.7.11.1]
* 112273187: ABSCISIC ACID-INSENSITIVE 5-like protein 4 [K14432]
* 112276232: ABSCISIC ACID-INSENSITIVE 5-like protein 2 isoform X1 [K14432]
* 112273188: ABSCISIC ACID-INSENSITIVE 5-like protein 5 [K14432]
* 112280551: ethylene receptor 1-like isoform X1 [K14509; EC 2.7.13.-]
* 112278353: ethylene receptor 2-like [K14509; EC 2.7.13.-]
* 112281468: ethylene receptor 1-like [K14509; EC 2.7.13.-]
* 112281469: ethylene receptor 1-like [K14509; EC 2.7.13.-]
* 112280354: ethylene receptor 2-like [K14509; EC 2.7.13.-]
* 112287835: ethylene receptor 1-like isoform X1 [K14509; EC 2.7.13.-]
* 112290544: ethylene receptor 1-like [K14509; EC 2.7.13.-]
* 112293562: LOW QUALITY PROTEIN: ethylene receptor-like [K14509; EC 2.7.13.-]
* 112289529: serine/threonine-protein kinase EDR1-like isoform X1 [K14510; EC 2.7.11.1]
* 112284845: ETHYLENE INSENSITIVE 3-like 1 protein [K14514]
* 112288792: ETHYLENE INSENSITIVE 3-like 1 protein [K14514]
* 112281527: EIN3-binding F-box protein 1-like isoform X1 [K14515]
* 112290034: EIN3-binding F-box protein 1-like isoform X1 [K14515]
* 112273665: serine/threonine-protein kinase BSK1-like [K14500; EC 2.7.11.1]
* 112275529: serine/threonine-protein kinase BSK1-like isoform X1 [K14500; EC 2.7.11.1]
* 112295808: serine/threonine-protein kinase BSK6-like [K14500; EC 2.7.11.1]
* 112286030: serine/threonine-protein kinase BSK1-like [K14500; EC 2.7.11.1]
* 112294931: serine/threonine-protein kinase BSK1-like isoform X1 [K14500; EC 2.7.11.1]
* 112287761: jasmonic acid-amido synthetase JAR1-like [K14506; EC 6.3.2.52]
* 112273373: coronatine-insensitive protein 1-like isoform X1 [K13463]
* 112275867: coronatine-insensitive protein homolog 1b-like isoform X1 [K13463]
* 112280194: coronatine-insensitive protein 1-like [K13463]
* 112286832: coronatine-insensitive protein homolog 1a-like isoform X1 [K13463]
* 112292390: coronatine-insensitive protein 1-like [K13463]
* 112294790: coronatine-insensitive protein homolog 1b-like [K13463]
* 112277187: uncharacterized protein LOC112277187 isoform X1 [K13464]
* 112279918: transcription factor MYC4-like isoform X1 [K13422]
* 112279920: transcription factor MYC4-like [K13422]
* 112288376: transcription factor MYC3-like isoform X1 [K13422]
* 112290701: transcription factor MYC4-like [K13422]
* 112274371: regulatory protein NPR4-like isoform X1 [K14508]
* 112282593: regulatory protein NPR6-like isoform X1 [K14508]
* 112291367: regulatory protein NPR6-like isoform X1 [K14508]
* 112294514: regulatory protein NPR6-like isoform X1 [K14508]
* 112296075: BTB/POZ domain and ankyrin repeat-containing protein NPR2-like [K14508]
* 112284288: transcription factor TGA6-like isoform X1 [K14431]
* 112291481: transcription factor TGA2.3-like isoform X1 [K14431]
* 112292828: transcription factor TGA2.2-like [K14431]
* 112293095: transcription factor HBP-1b(c38)-like isoform X1 [K14431]
* 112277260: pathogenesis-related protein PRB1-2-like [K13449]
* 112277264: pathogenesis-related protein PRB1-2-like [K13449]
* 112282304: pathogenesis-related protein 1A-like [K13449]
* 112294013: pathogenesis-related protein PRB1-3-like [K13449]
* 112295138: pathogenesis-related protein 1-like [K13449]
* 112295046: pathogenesis-related protein 1-like [K13449]

The pathway described above: Plant hormone signal transduction - Physcomitrium patens (spreading earthmoss)
KEGG pathway ppp04075
Class: Environmental Information Processing > Signal transduction
